Organism: Chenopodium quinoa
Source: MapMan bin assignment (PLAZA 5.0)

Genes assigned to this bin (4):
- LOC110717331 (guanosine nucleotide diphosphate dissociation inhibitor 2)
- LOC110737570 (guanosine nucleotide diphosphate dissociation inhibitor At5g09550-like)
- LOC110738639 (guanosine nucleotide diphosphate dissociation inhibitor 2-like)
- LOC110739942 (guanosine nucleotide diphosphate dissociation inhibitor At5g09550-like)

MapMan bin: Vesicle trafficking > post-Golgi trafficking > vesicle tethering > RAB-GTPase membrane association > RAB-GTPase GDP-dissociation inhibitor (RAB-GDI)
Identifier: 22.3.4.4.2
Parent bin: Vesicle trafficking > post-Golgi trafficking > vesicle tethering > RAB-GTPase membrane association
